Organism: Setaria italica
Source: MapMan bin assignment (PLAZA 5.0)

Pentakisphosphate (1):
Seita.3G025600

Polyphosphate multikinase (1):
Seita.1G175900

Polyphosphate (6):
Seita.1G157400 Seita.7G082500 Seita.9G110300 Seita.9G300900 Seita.9G309100 Seita.9G481700

Trisphosphate (1):
Seita.2G276900

Bifunctional pyrophosphate phosphatase (2):
Seita.5G338800, Seita.9G135000

MapMan bin: Multi-process regulation > phosphatidylinositol and inositol phosphate system > biosynthesis > inositol phosphate kinase activities
Identifier: 27.5.1.5
Parent bin: Multi-process regulation > phosphatidylinositol and inositol phosphate system > biosynthesis
Child terms with annotated genes: Multi-process regulation > phosphatidylinositol and inositol phosphate system > biosynthesis > inositol phosphate kinase activities > inositol pentakisphosphate kinase (IPK1) (1); Multi-process regulation > phosphatidylinositol and inositol phosphate system > biosynthesis > inositol phosphate kinase activities > inositol polyphosphate multikinase (IPK2) (1); Multi-process regulation > phosphatidylinositol and inositol phosphate system > biosynthesis > inositol phosphate kinase activities > inositol polyphosphate kinase (ITPK) (6); Multi-process regulation > phosphatidylinositol and inositol phosphate system > biosynthesis > inositol phosphate kinase activities > inositol trisphosphate kinase (ITPK4) (1); Multi-process regulation > phosphatidylinositol and inositol phosphate system > biosynthesis > inositol phosphate kinase activities > bifunctional inositol pyrophosphate kinase and phosphatase (VIP) (2)
